Pentose phosphate pathway in Faecalibacterium cf prausnitzii KLE1255
Subsystem of AGORA2 Faecalibacterium cf prausnitzii KLE1255, a genome-scale metabolic model of Faecalibacterium cf prausnitzii KLE1255, version 2.01. It holds 12 reactions and 16 genes.

reaction | equation | compartment | EC | gene rule | PMID
5DGLCNR: 5-dehydro-D-gluconate reductase | 5-Dehydro-D-gluconate + H+ + NADPH <=> D-gluconate + NADP+ | cytosol | 1.1.1.69 | 748224.3.peg.1820 or 748224.3.peg.379 | -
EDA_R: 2-dehydro-3-deoxy-D-gluconate-6-phosphate | 2-Dehydro-3-deoxy-D-gluconate 6-phosphate <=> Glyceraldehyde 3-phosphate + Pyruvate | cytosol | 4.1.2.14 | 748224.3.1823_1.peg | -
DRPAr: 2-Deoxy-D-ribose-5-phosphate acetaldehyde-lyase | 2-deoxy-D-ribose 5-phosphate(2-) <=> Acetaldehyde + Glyceraldehyde 3-phosphate | cytosol | 4.1.2.4 | 748224.3.peg.2010 | -
TKT1: Transketolase | alpha-D-Ribose 5-phosphate + D-xylulose 5-phosphate(2-) <=> Glyceraldehyde 3-phosphate + Sedoheptulose 7-phosphate | cytosol | 2.2.1.1 | 748224.3.1714_43.peg or 748224.3.1715_44.peg | -
TKT2: Transketolase | D-Erythrose 4-phosphate + D-xylulose 5-phosphate(2-) <=> D-Fructose 6-phosphate + Glyceraldehyde 3-phosphate | cytosol | 2.2.1.1 | 748224.3.1714_43.peg or 748224.3.1715_44.peg | -
PFK_3: ATPSedoheptulose 7-phosphate 1-phosphotransferase | ATP + Sedoheptulose 7-phosphate => ADP + H+ + Sedoheptulose 1,7-bisphosphate | cytosol | 2.7.1.11 | 748224.3.peg.1258 or (748224.3.peg.2293 and 748224.3.peg.688 and 748224.3.peg.689) | -
FBA3: Sedoheptulose 1,7-bisphosphate D-glyceraldehyde-3-phosphate-lyase | Sedoheptulose 1,7-bisphosphate <=> Dihydroxyacetone phosphate + D-Erythrose 4-phosphate | cytosol | 4.1.2.13 | 748224.3.peg.1061 | -
PPM: Phosphopentomutase | alpha-D-Ribose 1-phosphate <=> alpha-D-Ribose 5-phosphate | cytosol | 5.4.2.-, 5.4.2.2, 5.4.2.7 | 748224.3.peg.745 | -
PRPPS: Phosphoribosylpyrophosphate Synthetase | ATP + alpha-D-Ribose 5-phosphate <=> AMP + H+ + 5-Phospho-alpha-D-ribose 1-diphosphate | cytosol | 2.7.6.1 | 748224.3.peg.2004 | -
RPI: Ribose-5-Phosphate Isomerase | alpha-D-Ribose 5-phosphate <=> D-ribulose 5-phosphate(2-) | cytosol | 5.3.1.6 | 748224.3.1362_40.peg | -
RPE: Ribulose 5-Phosphate 3-Epimerase | D-ribulose 5-phosphate(2-) <=> D-xylulose 5-phosphate(2-) | cytosol | 5.1.3.1 | 748224.3.peg.367 and 748224.3.peg.472 | -
r0570: 2-Deoxy-D-Ribose 1-Phosphate 1, 5-Phosphomutase Ec:5.4.2.7 | 2-Deoxy-D-ribose 1-phosphate <=> 2-deoxy-D-ribose 5-phosphate(2-) | cytosol | 5.4.2.7 | 748224.3.peg.745 | -